Terpenoid backbone biosynthesis in Rhodohalobacter halophilus JZ3C29
Subsystem of EMBL GEMs Rhodohalobacter halophilus JZ3C29, a genome-scale metabolic model of Rhodohalobacter halophilus JZ3C29. It holds 3 reactions and 2 genes.
The model file names no subsystems; reactions are grouped by the subsystem or pathway that their identifiers have in BiGG, VMH, KEGG or MetaCyc, so a group may be only a fragment of its pathway.

- 2-C-methyl-D-erythritol 2,4-cyclodiphosphate + NADPH -> 1-hydroxy-2-methyl-2-(E)-butenyl 4-diphosphate + H2O + NADP+ in the cytosol. 2C-methyl-D-erythritol 2,4 cyclodiphosphate dehydratase, encoded by WP_069131296.1.
- H+ + 1-hydroxy-2-methyl-2-(E)-butenyl 4-diphosphate + NADPH -> Dimethylallyl diphosphate + H2O + NADP+ in the cytosol. 1-hydroxy-2-methyl-2-(E)-butenyl 4-diphosphate reductase (dmpp) (EC 1.17.1.2), encoded by WP_083750061.1.
- H+ + 1-hydroxy-2-methyl-2-(E)-butenyl 4-diphosphate + NADPH -> H2O + Isopentenyl diphosphate + NADP+ in the cytosol. 1-hydroxy-2-methyl-2-(E)-butenyl 4-diphosphate reductase (ipdp) (EC 1.17.1.2), encoded by WP_083750061.1.

Genes: WP_083750061.1, WP_069131296.1